# Chromatin organisation > DNA methylation > RNA-directed DNA methylation (RdDM) pathway > non-canonical RdDM pathway > siRNA-binding factor (AGO2)

Organism: Chenopodium quinoa
Source: MapMan bin assignment (PLAZA 5.0)

Genes assigned to this bin (1):
- AUR62034122

Identifier: 12.5.1.15.2
Parent bin: Chromatin organisation > DNA methylation > RNA-directed DNA methylation (RdDM) pathway > non-canonical RdDM pathway
